Organism: Novipirellula aureliae. Proteins placed by automatic annotation (unreviewed entries).

Sub-pathway: (S)-dihydroorotate from bicarbonate
Step 1 of 3: carbamoyl-phosphate synthase (glutamine-hydrolyzing) (EC 6.3.5.5); glutaminase (EC 3.5.1.2). Genes: carA (Q31b_52400, A0A5C6DHX4)
  hydrogencarbonate + L-glutamine + 2 ATP + H2O = carbamoyl phosphate + L-glutamate + 2 ADP + phosphate + 2 H(+) [RHEA:18633]
  L-glutamine + H2O = L-glutamate + NH4(+) [RHEA:15889]
Step 1 of 3: carbamoyl-phosphate synthase (glutamine-hydrolyzing) (EC 6.3.5.5); carbamoyl-phosphate synthase (ammonia) (EC 6.3.4.16). Genes: carB_1 (Q31b_30770, A0A5C6DW56)
  hydrogencarbonate + L-glutamine + 2 ATP + H2O = carbamoyl phosphate + L-glutamate + 2 ADP + phosphate + 2 H(+) [RHEA:18633]
  hydrogencarbonate + NH4(+) + 2 ATP = carbamoyl phosphate + 2 ADP + phosphate + 2 H(+) [RHEA:18029]
Step 2 of 3: aspartate carbamoyltransferase (EC 2.1.3.2). Genes: pyrB_2 (Q31b_30690, A0A5C6E2L3)
  carbamoyl phosphate + L-aspartate = N-carbamoyl-L-aspartate + phosphate + H(+) [RHEA:20013]

Sub-pathway: UMP from orotate
Step 1 of 2: orotate phosphoribosyltransferase (EC 2.4.2.10). Genes: pyrE (Q31b_28260, A0A5C6DXL5)
  orotidine 5'-phosphate + diphosphate = orotate + 5-phospho-alpha-D-ribose 1-diphosphate [RHEA:10380]
Step 2 of 2: orotidine-5'-phosphate decarboxylase (EC 4.1.1.23). Genes: pyrF (Q31b_20570, A0A5C6E278)
  orotidine 5'-phosphate + H(+) = UMP + CO2 [RHEA:11596]

Not placed at a step:
Member. Genes: pyrD_1 (Q31b_20960, A0A5C6E770)
  (S)-dihydroorotate + A = orotate + AH2 [RHEA:18073]
Other members. Genes: pyrD_3 (Q31b_46320, A0A5C6DKF3), pyrDB (Q31b_26120, A0A5C6DUX8), pyrB_1 (Q31b_01530, A0A5C6E7Q4)

Pathway: UMP biosynthesis via de novo pathway (pyrimidine metabolism) in Novipirellula aureliae.
